autosomal recessive nonsyndromic deafness 125
Mus musculus, Rat Genome Database disease ontology annotations

An autosomal recessive nonsyndromic deafness characterized by congenital nonsyndromic sensorineural hearing loss hat has material basis in homozygous mutation in the GAS2 gene on chromosome 11p14.

Identifier: DOID:0061124
Synonyms: autosomal recessive deafness 125; DFNB125; HEARING LOSS, AUTOSOMAL RECESSIVE 125
Parent terms: is a autosomal recessive nonsyndromic deafness
Evidence codes: ISO sequence orthology

Genes annotated directly (1):
- Gas2 (growth arrest specific 2): ISO from OMIM
